FAD biosynthesis in Apilactobacillus kunkeei

Class: Cofactor biosynthesis. Proteins placed by automatic annotation (unreviewed entries).

Sub-pathway: FAD from FMN
Step 1 of 1: FAD synthase (EC 2.7.7.2); riboflavin kinase (EC 2.7.1.26). Genes: RZ71_07730 (A0A0N0CSQ1)
  FMN + ATP + H(+) = FAD + diphosphate [RHEA:17237]
  riboflavin + ATP = FMN + ADP + H(+) [RHEA:14357]
